Glyoxylate and dicarboxylate metabolism - Salinimonas sediminis
KEGG pathway salm00630
Organism: Salinimonas sediminis (Prokaryotes > Bacteria > other Gammaproteobacteria > Salinimonas)
The steps and any description are KEGG's general ones. This genome's genes are matched to them by orthology.
Class: Metabolism > Carbohydrate metabolism

## Glyoxylate cycle (module M00012, complete in this genome)
1) Acetyl-CoA + Oxaloacetate <=> Citrate. Citrate + CoA <=> Acetyl-CoA + H2O + Oxaloacetate (R00351, EC 2.3.3.1, 2.3.3.5). Catalysed by citrate synthase: D0Y50_08935; 2-methylcitrate synthase: D0Y50_15025.
2) Citrate <=> cis-Aconitate. Citrate <=> cis-Aconitate + H2O (R01325, EC 4.2.1.3). Catalysed by aconitate hydratase 2 / 2-methylisocitrate dehydratase: acnB (D0Y50_03050); aconitate hydratase A / 2-methylisocitrate dehydratase: acnA (D0Y50_17825).
3) cis-Aconitate <=> Isocitrate. Isocitrate <=> cis-Aconitate + H2O (R01900, EC 4.2.1.3). Catalysed by aconitate hydratase 2 / 2-methylisocitrate dehydratase: acnB; aconitate hydratase A / 2-methylisocitrate dehydratase: acnA.
4) Isocitrate => Glyoxylate. Isocitrate <=> Succinate + Glyoxylate (R00479, EC 4.1.3.1). Catalysed by isocitrate/methylisocitrate lyase: D0Y50_13740.
5) Acetyl-CoA + Glyoxylate <=> (S)-Malate. (S)-Malate + CoA <=> Acetyl-CoA + H2O + Glyoxylate (R00472, EC 2.3.3.9). Catalysed by malate synthase: D0Y50_13750.
6) (S)-Malate <=> Oxaloacetate. (S)-Malate + NAD+ <=> Oxaloacetate + NADH + H+ (R00342, EC 1.1.1.37). Catalysed by malate dehydrogenase: D0Y50_16330.

## Photorespiration (module M00532, partly present)
1) D-Ribulose 1,5-bisphosphate => 2-Phosphoglycolate + 3-Phospho-D-glycerate. Reaction R03140. No gene is listed for this step.
2) 2-Phosphoglycolate => Glycolate. 2-Phosphoglycolate + H2O <=> Glycolate + Orthophosphate (R01334, EC 3.1.3.18). Catalysed by phosphoglycolate phosphatase: D0Y50_07910.
3) Glycolate + Oxygen <=> Glyoxylate + Hydrogen peroxide. Reaction R00475. No gene is listed for this step.
4) Hydrogen peroxide => Oxygen. 2 Hydrogen peroxide <=> Oxygen + 2 H2O (R00009, EC 1.11.1.6). Catalysed by catalase: D0Y50_01550, D0Y50_08015, D0Y50_12085, D0Y50_18555.
5) From the product of step 3: Glyoxylate + L-Glutamate => 2-Oxoglutarate + Glycine. Glycine + 2-Oxoglutarate <=> Glyoxylate + L-Glutamate (R00372, EC 2.6.1.44). Catalysed by alanine-glyoxylate transaminase / serine-glyoxylate transaminase / serine-pyruvate transaminase: D0Y50_09380.
- Alternative to step 5: Glyoxylate => Glycine. L-Alanine + Glyoxylate <=> Pyruvate + Glycine (R00369, EC 2.6.1.44). Catalysed by alanine-glyoxylate transaminase / serine-glyoxylate transaminase / serine-pyruvate transaminase: D0Y50_09380.
6) Glycine => L-Serine. 5,10-Methylenetetrahydrofolate + Glycine + H2O <=> Tetrahydrofolate + L-Serine (R00945, EC 2.1.2.1). Catalysed by glycine hydroxymethyltransferase: D0Y50_13030.
7) L-Serine + Glyoxylate <=> Hydroxypyruvate + Glycine (R00588, EC 2.6.1.45). Catalysed by alanine-glyoxylate transaminase / serine-glyoxylate transaminase / serine-pyruvate transaminase: D0Y50_09380.
8) Hydroxypyruvate => D-Glycerate. D-Glycerate + NAD+ <=> Hydroxypyruvate + NADH + H+ (R01388, EC 1.1.1.29). Catalysed by glycerate dehydrogenase: D0Y50_00280.
9) D-Glycerate => 3-Phospho-D-glycerate. ATP + D-Glycerate <=> ADP + 3-Phospho-D-glycerate (R01514, EC 2.7.1.31). Catalysed by D-glycerate 3-kinase: D0Y50_08550.
10) From the product of step 7: Glycine => Ammonia. Glycine + Tetrahydrofolate + NAD+ <=> 5,10-Methylenetetrahydrofolate + Ammonia + CO2 + NADH + H+ (R01221, EC 1.4.1.27). Catalysed by glycine cleavage system P protein (glycine dehydrogenase): D0Y50_14465; dihydrolipoyl dehydrogenase: lpdA (D0Y50_14585); glycine cleavage system T protein (aminomethyltransferase): gcvT (D0Y50_14475); glycine cleavage system H protein: gcvH (D0Y50_14470).

## Further reactions
- Acetyl-CoA => Acetoacetyl-CoA. 2 Acetyl-CoA <=> CoA + Acetoacetyl-CoA (R00238, EC 2.3.1.9). Catalysed by acetyl-CoA C-acetyltransferase: D0Y50_07655.
- Acetoacetyl-CoA => (R)-3-Hydroxybutanoyl-CoA. (R)-3-Hydroxybutanoyl-CoA + NADP+ <=> Acetoacetyl-CoA + NADPH + H+ (R01977, EC 1.1.1.36). Catalysed by acetoacetyl-CoA reductase: phbB (D0Y50_01475).
- Glycolate <=> Glyoxylate. Glycolate + NAD+ <=> Glyoxylate + NADH + H+ (R00717, EC 1.1.1.29). Catalysed by glycerate dehydrogenase: D0Y50_00280.
- L-Glutamate => L-Glutamine. ATP + L-Glutamate + Ammonia <=> ADP + Orthophosphate + L-Glutamine (R00253, EC 6.3.1.2). Catalysed by glutamine synthetase: D0Y50_15195.
- Hydroxypyruvate <=> 2-Hydroxy-3-oxopropanoate (R01394, EC 5.3.1.22). Catalysed by hydroxypyruvate isomerase: D0Y50_17790.
- D-Glycerate => 2-Phospho-D-glycerate. D-Glycerate + ATP <=> 2-Phospho-D-glycerate + ADP (R08572, EC 2.7.1.165). Catalysed by glycerate 2-kinase: D0Y50_14370.
- Acetate => Acetyl-CoA. ATP + Acetate + CoA <=> AMP + Diphosphate + Acetyl-CoA (R00235, EC 6.2.1.1). Catalysed by acetyl-CoA synthetase: acs (D0Y50_16470).
- 4-Hydroxy-2-oxoglutarate <=> Pyruvate + Glyoxylate (R00470, EC 4.1.3.42). Catalysed by 2-dehydro-3-deoxyphosphogluconate aldolase / (4S)-4-hydroxy-2-oxoglutarate aldolase: D0Y50_10965, eda (D0Y50_18845).
- N-Formylderivatives => Formate. 10-Formyltetrahydrofolate + H2O <=> Formate + Tetrahydrofolate (R00944, EC 3.5.1.10). Catalysed by formyltetrahydrofolate deformylase: purU (D0Y50_01460).

## Compounds on the reference map, across all species
Oxygen; CO2; Ammonia; Pyruvate; Acetyl-CoA; L-Glutamate; 2-Oxoglutarate; Hydrogen peroxide; Acetate; Oxaloacetate; Glycine; Succinate; Glyoxylate; Formate; L-Glutamine; L-Serine; Succinyl-CoA; Propanoyl-CoA; Glycerone phosphate; Butanoyl-CoA; (S)-Malate; Citrate; Glycolate; Hydroxypyruvate; 3-Phospho-D-glycerate; Oxalate; D-Glycerate; Glycolaldehyde; Isocitrate; Oxalyl-CoA; Acetoacetyl-CoA; cis-Aconitate; meso-Tartaric acid; 2-Phospho-D-glycerate; (S)-Methylmalonyl-CoA; Formyl-CoA; Crotonoyl-CoA; Pentanoyl-CoA; (R,R)-Tartaric acid; Dihydroxyfumarate; 2-Phosphoglycolate; 4-Hydroxy-2-oxoglutarate; 2-Hydroxy-3-oxopropanoate; D-Ribulose 1,5-bisphosphate; (R)-Methylmalonyl-CoA; Ethylene glycol; Mesaconate; 3-Ethylmalate; 3-Oxalomalate; 3-Propylmalate; Formyl phosphate; 2-Hydroxy-3-oxoadipate; 2-Hydroxy-3-oxosuccinate; trans-2,3-Epoxysuccinate; (R)-3-Hydroxybutanoyl-CoA; L-threo-3-Methylaspartate; L-Malyl-CoA; L-erythro-3-Methylmalyl-CoA; 2-Methylfumaryl-CoA; N-Formylderivatives; (2S)-Ethylmalonyl-CoA; (2S)-Methylsuccinyl-CoA; (2R)-Ethylmalonyl-CoA; D-Ribulose 1-phosphate

## Modules complete in this genome
- Glyoxylate cycle (M00012)
- Glycine cleavage system (M00621)

## Related pathways
- Glycolysis / Gluconeogenesis; Citrate cycle (TCA cycle); Pentose phosphate pathway; Ascorbate and aldarate metabolism; Fatty acid degradation; Purine metabolism; Alanine, aspartate and glutamate metabolism; Glycine, serine and threonine metabolism; Pyruvate metabolism; Carbon fixation by Calvin cycle; Vitamin B6 metabolism; Nitrogen metabolism
